Organism: Rhizobium vallis. Proteins placed by automatic annotation (unreviewed entries).

Sub-pathway: CO(2) and NH(3) from urea (urease route)
Step 1 of 1: urease (EC 3.5.1.5). Genes: ureC (EFQ99_23815, A0A3S0R781), ureB (EFQ99_23805, A0A3S0SN74), ureA (EFQ99_23795, A0A3S0SNU8)
  urea + 2 H2O + H(+) = hydrogencarbonate + 2 NH4(+) [RHEA:20557]

Pathway: urea degradation (nitrogen metabolism) in Rhizobium vallis.
